Organism: Triticum dicoccoides
Source: MapMan bin assignment (PLAZA 5.0)

Genes assigned to this bin (29):
LOC119266757, LOC119274520, LOC119278984, LOC119285460, LOC119296359, LOC119303364, LOC119303878, LOC119307862, LOC119312574, LOC119318607, LOC119323660, LOC119325307, LOC119364381, LOC119366622, TRIDC2AG045430, TRIDC5AG013750, TRIDC5AG013760, TRIDC5AG013790, TRIDC5AG059820, TRIDC5AG059900, TRIDC5BG015880, TRIDC5BG015890, TRIDC5BG015920, TRIDC5BG064080, TRIDC6AG011130,
TRIDC6AG021010, TRIDC6AG030410, TRIDC6BG017020, TRIDC6BG052650

MapMan bin: External stimuli response > pathogen > defense mechanisms > systemic acquired resistance (SAR) > regulatory protein (CBP60/SARD)
Identifier: 26.9.3.1.4
Parent bin: External stimuli response > pathogen > defense mechanisms > systemic acquired resistance (SAR)
